One subsystem of 2592067.3 (emmamglass/ProbioticsAndWomensHealth), a genome-scale metabolic model of Tsukamurella asaccharolytica: 19 reactions and 23 genes.
The model file names no subsystems; reactions are grouped by the subsystem or pathway that their identifiers have in BiGG, VMH, KEGG or MetaCyc, so a group may be only a fragment of its pathway.
Identifiers like lbi:LEPBI_I2554 are KEGG genes, often of other species, which seem to stand in for this genome's matching genes.

- ps_BS + H+ ⇌ Phosphatidylethanolamine + CO2 in the cytosol. Phsophatidyl-L-serine carboxy-lyase (EC 4.1.1.65), encoded by lbi:LEPBI_I2554 or tsm:ASU32_21165 or lst:LSS_02669.
- H2O + Phosphatidylethanolamine ⇌ Phosphoethanolamine + H+ + 1,2-Diacyl-sn-glycerol in the cytosol. Phosphatidylethanolamine Ethanolaminephosphohydrolase (EC 3.1.4.3), encoded by psni:NIBR502771_20085.
- Phosphatidylglycerol + H2O ⇌ H+ + Glycerol-3-phosphate + 1,2-Diacyl-sn-glycerol in the cytosol. Phosphatidylglycerol cholinephosphohydrolase (EC 3.1.4.3), encoded by psni:NIBR502771_20085.
- Glycerol-3-phosphate + CDP-diacylglycerol ⇌ CMP + Phosphatidylglycerophosphate + H+ in the cytosol. CDPdiacylglycerol:sn-glycerol-3-phosphate 3-phosphatidyltransferase (EC 2.7.8.5), encoded by tsm:ASU32_10400 or tsm:ASU32_09610.
- FAD + Glycerol-3-phosphate ⇌ Glycerone-phosphate + FADH2 in the cytosol. RXN-6841 (EC 1.1.5.3, 1.1.99.5), encoded by tsm:ASU32_10610 or tsm:ASU32_18035.
- NAD + Glycerol-3-phosphate ⇌ NADH + H+ + Glycerone-phosphate in the cytosol. 1.1.1.8-RXN (EC 1.1.1.94), encoded by tsm:ASU32_15840.
- NADP + Glycerol-3-phosphate ⇌ NADPH + H+ + Glycerone-phosphate in the cytosol. Glycerol-3-Phosphate Dehydrogenase (Nad(P)+)-(Nadp) (EC 1.1.1.94), encoded by tsm:ASU32_15840.
- H2O + Phosphatidylethanolamine ⇌ H+ + Aminoethanol + 1,2-diacyl-sn-glycerol 3-phosphate in the cytosol. Phosphatidylethanolamine phosphatidohydrolase (EC 3.1.4.4), encoded by eba:ebA6946.
- Aminoethanol → NH3 + Acetaldehyde in the cytosol. Ethanolamine Ammonia-Lyase (Acetaldehyde-Forming) (EC 4.3.1.7), encoded by tsm:ASU32_13515 or tsm:ASU32_13520.
- Lecithin + H2O ⇌ H+ + Choline + 1,2-diacyl-sn-glycerol 3-phosphate in the cytosol. Phosphatidylcholine phosphatidohydrolase (EC 3.1.4.4), encoded by eba:ebA6946.
- CTP + 1,2-diacyl-sn-glycerol 3-phosphate ⇌ PPi + CDP-diacylglycerol in the cytosol. CTP:phosphatidate cytidyltransferase (EC 2.7.7.41), encoded by tsm:ASU32_09070.
- Phosphatidylglycerol + CDP-diacylglycerol ⇌ Cardiolipin + CMP + H+ in the cytosol. Cdp-Diacylglycerol:Phosphatidylglycerol 3-Phosphatidyltransferase (EC 2.7.8.-), encoded by frp:AX769_01730 or tsm:ASU32_12710.
- 2 Phosphatidylglycerol ⇌ Glycerol + Cardiolipin in the cytosol. cardiolipin synthase (EC 2.7.8.-), encoded by xph:XppCFBP6546_13635 or caba:SBC2_45820.
- S-Adenosyl-L-methionine + Phosphatidylethanolamine ⇌ Phosphatidyl-N-methylethanolamine + S-Adenosyl-homocysteine + H+ in the cytosol. S-Adenosyl-L-methionine:phosphatidylethanolamine N-methyltransferase (EC 2.1.1.17), encoded by bgz:XH91_00865 or rev:HUE57_06215.
- Phosphatidyl-N-dimethylethanolamine + S-Adenosyl-L-methionine ⇌ S-Adenosyl-homocysteine + H+ + Lecithin in the cytosol. S-Adenosyl-L-Methionine:Phosphatidyl-N-Dimethylethanolamine N-Methyltransferase (EC 2.1.1.71), encoded by bgz:XH91_00865 or rev:HUE57_06215.
- S-Adenosyl-L-methionine + Phosphatidyl-N-methylethanolamine ⇌ S-Adenosyl-homocysteine + H+ + Phosphatidyl-N-dimethylethanolamine in the cytosol. Phosphatidyl-N-Methylethanolamine N-Methyltransferase (EC 2.1.1.71), encoded by bgz:XH91_00865 or rev:HUE57_06215.
- Glycerophosphoethanolamine + H2O → Aminoethanol + H+ + Glycerol-3-phosphate in the cytosol. Glycerophosphodiester phosphodiesterase (Glycerophosphoethanolamine) (EC 3.1.4.2, 3.1.4.46), encoded by tsm:ASU32_11250 or tpr:Tpau_0133 or tsm:ASU32_09450.
- Glycerophosphocholine + H2O → Choline + H+ + Glycerol-3-phosphate in the cytosol. Sn-Glycero-3-Phosphocholine Glycerophosphohydrolase (EC 3.1.4.2, 3.1.4.46), encoded by tsm:ASU32_11250 or tpr:Tpau_0133 or tsm:ASU32_09450.
- sn-3-O-(Geranylgeranyl)glycerol 1-phosphate + Geranylgeranyl diphosphate → 2,3-Bis-O-(geranylgeranyl)glycerol 1-phosphate + PPi + H+ in the cytosol. Geranylgeranyl Diphosphate:Sn-3-O-(Geranylgeranyl)Glycerol 1-Phosphate Geranylgeranyltransferase (EC 2.5.1.42), encoded by dmu:Desmu_0064.

Subsystem: Glycerophospholipid metabolism